Glyoxylate cycle in Aquabacterium commune

Class: Carbohydrate metabolism. Proteins placed by automatic annotation (unreviewed entries).

Sub-pathway: (S)-malate from isocitrate
Step 2 of 2: malate synthase (EC 2.3.3.9). Genes: glcB (EV672_107218, A0A4R6R736)
  glyoxylate + acetyl-CoA + H2O = (S)-malate + CoA + H(+) [RHEA:18181]
